Regulon: Tp57577_TGAC_v2_gene34625 targets
Species: Trifolium pratense
Database: PlantRegMap
Method: promoter scan with the factor's binding motif, no further support

Genes with the motif in their promoter (191):
Tp57577_TGAC_v2_gene10062, Tp57577_TGAC_v2_gene10160, Tp57577_TGAC_v2_gene10347, Tp57577_TGAC_v2_gene10498, Tp57577_TGAC_v2_gene10746, Tp57577_TGAC_v2_gene10973, Tp57577_TGAC_v2_gene11297, Tp57577_TGAC_v2_gene11338, Tp57577_TGAC_v2_gene11460, Tp57577_TGAC_v2_gene11951, Tp57577_TGAC_v2_gene12360, Tp57577_TGAC_v2_gene12443, Tp57577_TGAC_v2_gene12531, Tp57577_TGAC_v2_gene12644, Tp57577_TGAC_v2_gene12964, Tp57577_TGAC_v2_gene13015, Tp57577_TGAC_v2_gene13128, Tp57577_TGAC_v2_gene13329, Tp57577_TGAC_v2_gene1382, Tp57577_TGAC_v2_gene14434, Tp57577_TGAC_v2_gene14478, Tp57577_TGAC_v2_gene14724, Tp57577_TGAC_v2_gene14842, Tp57577_TGAC_v2_gene15018, Tp57577_TGAC_v2_gene15117,
Tp57577_TGAC_v2_gene15373, Tp57577_TGAC_v2_gene16343, Tp57577_TGAC_v2_gene1635, Tp57577_TGAC_v2_gene16543, Tp57577_TGAC_v2_gene16988, Tp57577_TGAC_v2_gene1715, Tp57577_TGAC_v2_gene17507, Tp57577_TGAC_v2_gene17581, Tp57577_TGAC_v2_gene17622, Tp57577_TGAC_v2_gene17791, Tp57577_TGAC_v2_gene18218, Tp57577_TGAC_v2_gene18276, Tp57577_TGAC_v2_gene18335, Tp57577_TGAC_v2_gene18881, Tp57577_TGAC_v2_gene18941, Tp57577_TGAC_v2_gene19815, Tp57577_TGAC_v2_gene19927, Tp57577_TGAC_v2_gene19968, Tp57577_TGAC_v2_gene20214, Tp57577_TGAC_v2_gene20300, Tp57577_TGAC_v2_gene20988, Tp57577_TGAC_v2_gene21002, Tp57577_TGAC_v2_gene21268, Tp57577_TGAC_v2_gene213, Tp57577_TGAC_v2_gene21553,
Tp57577_TGAC_v2_gene21736, Tp57577_TGAC_v2_gene21824, Tp57577_TGAC_v2_gene21826, Tp57577_TGAC_v2_gene21881, Tp57577_TGAC_v2_gene21933, Tp57577_TGAC_v2_gene22258, Tp57577_TGAC_v2_gene22660, Tp57577_TGAC_v2_gene2272, Tp57577_TGAC_v2_gene22780, Tp57577_TGAC_v2_gene22840, Tp57577_TGAC_v2_gene22921, Tp57577_TGAC_v2_gene22944, Tp57577_TGAC_v2_gene22984, Tp57577_TGAC_v2_gene23224, Tp57577_TGAC_v2_gene23865, Tp57577_TGAC_v2_gene24059, Tp57577_TGAC_v2_gene24091, Tp57577_TGAC_v2_gene24117, Tp57577_TGAC_v2_gene24137, Tp57577_TGAC_v2_gene24410, Tp57577_TGAC_v2_gene24595, Tp57577_TGAC_v2_gene24796, Tp57577_TGAC_v2_gene25179, Tp57577_TGAC_v2_gene25271, Tp57577_TGAC_v2_gene25599,
Tp57577_TGAC_v2_gene25606, Tp57577_TGAC_v2_gene2575, Tp57577_TGAC_v2_gene25829, Tp57577_TGAC_v2_gene25930, Tp57577_TGAC_v2_gene262, Tp57577_TGAC_v2_gene2633, Tp57577_TGAC_v2_gene26509, Tp57577_TGAC_v2_gene26668, Tp57577_TGAC_v2_gene2681, Tp57577_TGAC_v2_gene26816, Tp57577_TGAC_v2_gene27139, Tp57577_TGAC_v2_gene272, Tp57577_TGAC_v2_gene27402, Tp57577_TGAC_v2_gene27850, Tp57577_TGAC_v2_gene27996, Tp57577_TGAC_v2_gene28050, Tp57577_TGAC_v2_gene2810, Tp57577_TGAC_v2_gene28404, Tp57577_TGAC_v2_gene28488, Tp57577_TGAC_v2_gene2884, Tp57577_TGAC_v2_gene29082, Tp57577_TGAC_v2_gene29200, Tp57577_TGAC_v2_gene29216, Tp57577_TGAC_v2_gene29253, Tp57577_TGAC_v2_gene29282,
Tp57577_TGAC_v2_gene29796, Tp57577_TGAC_v2_gene3008, Tp57577_TGAC_v2_gene30153, Tp57577_TGAC_v2_gene30236, Tp57577_TGAC_v2_gene30306, Tp57577_TGAC_v2_gene30438, Tp57577_TGAC_v2_gene3095, Tp57577_TGAC_v2_gene31085, Tp57577_TGAC_v2_gene31311, Tp57577_TGAC_v2_gene31318, Tp57577_TGAC_v2_gene31422, Tp57577_TGAC_v2_gene31430, Tp57577_TGAC_v2_gene31435, Tp57577_TGAC_v2_gene31564, Tp57577_TGAC_v2_gene31734, Tp57577_TGAC_v2_gene3203, Tp57577_TGAC_v2_gene3210, Tp57577_TGAC_v2_gene32424, Tp57577_TGAC_v2_gene32436, Tp57577_TGAC_v2_gene32568, Tp57577_TGAC_v2_gene32662, Tp57577_TGAC_v2_gene32675, Tp57577_TGAC_v2_gene33124, Tp57577_TGAC_v2_gene33517, Tp57577_TGAC_v2_gene33542,
Tp57577_TGAC_v2_gene338, Tp57577_TGAC_v2_gene33864, Tp57577_TGAC_v2_gene33958, Tp57577_TGAC_v2_gene34069, Tp57577_TGAC_v2_gene34122, Tp57577_TGAC_v2_gene34240, Tp57577_TGAC_v2_gene34242, Tp57577_TGAC_v2_gene34255, Tp57577_TGAC_v2_gene34627, Tp57577_TGAC_v2_gene34725, Tp57577_TGAC_v2_gene34751, Tp57577_TGAC_v2_gene34924, Tp57577_TGAC_v2_gene35209, Tp57577_TGAC_v2_gene35493, Tp57577_TGAC_v2_gene3570, Tp57577_TGAC_v2_gene36077, Tp57577_TGAC_v2_gene36209, Tp57577_TGAC_v2_gene37511, Tp57577_TGAC_v2_gene3797, Tp57577_TGAC_v2_gene38211, Tp57577_TGAC_v2_gene38333, Tp57577_TGAC_v2_gene38479, Tp57577_TGAC_v2_gene38564, Tp57577_TGAC_v2_gene38604, Tp57577_TGAC_v2_gene38795,
Tp57577_TGAC_v2_gene38839, Tp57577_TGAC_v2_gene39497, Tp57577_TGAC_v2_gene39617, Tp57577_TGAC_v2_gene39685, Tp57577_TGAC_v2_gene40007, Tp57577_TGAC_v2_gene4022, Tp57577_TGAC_v2_gene40734, Tp57577_TGAC_v2_gene4239, Tp57577_TGAC_v2_gene430, Tp57577_TGAC_v2_gene5007, Tp57577_TGAC_v2_gene5141, Tp57577_TGAC_v2_gene5362, Tp57577_TGAC_v2_gene5457, Tp57577_TGAC_v2_gene5521, Tp57577_TGAC_v2_gene5835, Tp57577_TGAC_v2_gene6163, Tp57577_TGAC_v2_gene6388, Tp57577_TGAC_v2_gene6418, Tp57577_TGAC_v2_gene6542, Tp57577_TGAC_v2_gene6855, Tp57577_TGAC_v2_gene689, Tp57577_TGAC_v2_gene7032, Tp57577_TGAC_v2_gene7162, Tp57577_TGAC_v2_gene7472, Tp57577_TGAC_v2_gene7539,
Tp57577_TGAC_v2_gene7652, Tp57577_TGAC_v2_gene7713, Tp57577_TGAC_v2_gene7838, Tp57577_TGAC_v2_gene7888, Tp57577_TGAC_v2_gene798, Tp57577_TGAC_v2_gene8035, Tp57577_TGAC_v2_gene8050, Tp57577_TGAC_v2_gene819, Tp57577_TGAC_v2_gene8346, Tp57577_TGAC_v2_gene8507, Tp57577_TGAC_v2_gene8947, Tp57577_TGAC_v2_gene9119, Tp57577_TGAC_v2_gene9299, Tp57577_TGAC_v2_gene9682, Tp57577_TGAC_v2_gene9763, Tp57577_TGAC_v2_gene9992
